Lysine biosynthesis in Archangium gephyra DSM 2261
Subsystem of EMBL GEMs Archangium gephyra DSM 2261, a genome-scale metabolic model of Archangium gephyra DSM 2261. It holds 3 reactions and 2 genes.
The model file names no subsystems; reactions are grouped by the subsystem or pathway that their identifiers have in BiGG, VMH, KEGG or MetaCyc, so a group may be only a fragment of its pathway.

- Acetyl-CoA + H2O + 2,3,4,5-Tetrahydrodipicolinate => CoA + N-Acetyl-L-2-amino-6-oxopimelate in the cytosol. L-2,3,4,5-tetrahydrodipicolinate N2-acetyltransferase (EC 2.3.1.89), encoded by WP_047861598.1.
- L-Glutamate + N-Acetyl-L-2-amino-6-oxopimelate <=> 2-Oxoglutarate + N6-Acetyl-LL-2,6-diaminoheptanedioate in the cytosol. E N-acetyl-L,L-diaminopimelate aminotransferase (EC 2.6.1.-), encoded by WP_047858667.1.
- H2O + N6-Acetyl-LL-2,6-diaminoheptanedioate <=> LL-2,6-Diaminoheptanedioate + Acetate in the cytosol. N-acetyl-L,L-diaminopimelate deacetylase (EC 3.5.1.47), no gene assigned.